Cyanoamino acid metabolism - Rhodophyticola porphyridii
KEGG pathway rpoh00460
Organism: Rhodophyticola porphyridii (Prokaryotes > Bacteria > Alphaproteobacteria > Rhodophyticola)
Projected from a reference pathway through KEGG orthologs, so not all of it need apply to this organism.
Only part of this genome's gene assignments is listed here.
Class: Metabolism > Metabolism of other amino acids

Reactions
Glycine <=> L-Serine. 5,10-Methylenetetrahydrofolate + Glycine + H2O <=> Tetrahydrofolate + L-Serine (R00945, EC 2.1.2.1). Catalysed by glycine hydroxymethyltransferase: glyA (ABWH90_10740).
